Protein modification
Lotus japonicus, MapMan bin assignment (PLAZA 5.0)

Identifier: 18
Child terms with annotated genes: Protein modification > glycosylation (76); Protein modification > methylation (6); Protein modification > targeting peptide maturation (52); Protein modification > cysteine disulfide formation (19); Protein modification > protein folding (51); Protein modification > acetylation (15); Protein modification > lipidation (32); Protein modification > phosphorylation (1119); Protein modification > ADP-ribosylation (6); Protein modification > tyrosine sulfation (1); Protein modification > S-nitrosylation (4); Protein modification > S-glutathionylation (26); Protein modification > hydroxylation (11)

Protein modification > glycosylation (76):
- Lj5g0019176
- Lj3g0013626
- Lj3g0010190
- Lj6g0007135
- Lj3g0026150
- Lj5g0026132
- Lj3g0005448
- Lj4g0009975
- LjContig00564g0011532
- Lj1g0012007
- Lj6g0021297
- Lj6g0007567
- Lj1g0007785
- LjContig00155g0002434
- Lj2g0022411
- Lj3g0011591
- Lj5g0027841
- Lj3g0001283
- Lj4g0026916
- Lj6g0012614
- Lj5g0020653
- Lj3g0015680
- Lj5g0025907
- Lj5g0015883
- Lj1g0019023
- Lj6g0002556
- Lj3g0010513
- Lj4g0024263
- Lj5g0026512
- Lj5g0011380
- Lj3g0016162
- Lj2g0027439
- Lj5g0014462
- Lj4g0026387
- Lj3g0008081
- Lj2g0012154
- Lj5g0019908
- Lj3g0020155
- Lj5g0009511
- Lj5g0012683
- Lj2g0006195
- Lj3g0010925
- Lj4g0015151
- Lj1g0021981
- Lj2g0013078
- Lj2g0020882
- Lj1g0006787
- LjContig00312_ERROPOS870357g0024732
- Lj3g0025221
- Lj1g0019937
- Lj2g0006310
- Lj4g0008068
- Lj2g0004183
- Lj5g0005596
- Lj2g0023818
- Lj4g0023083
- Lj4g0020613
- LjContig00155g0011181
- Lj1g0010865
- Lj2g0000240
- Lj1g0005188
- Lj1g0026837
- LjContig00312_ERROPOS870357g0027537
- Lj2g0004535
- Lj4g0004552
- Lj2g0013388
- Lj4g0012494
- LjContig00222g0024344
- Lj4g0020055
- Lj3g0024665
- Lj5g0000071
- Lj2g0007579
- Lj1g0006572
- Lj1g0006191
- Lj6g0019424
- Lj3g0024865

Protein modification > methylation (6):
- Lj1g0006107
- Lj2g0014996
- Lj3g0011456
- Lj3g0022258
- Lj4g0012374
- Lj5g0015714

Protein modification > targeting peptide maturation (52):
- Lj1g0002175
- Lj1g0003010
- Lj1g0006830
- Lj1g0007958
- Lj1g0010095
- Lj1g0011096
- Lj1g0012142
- Lj1g0017923
- Lj1g0018629
- Lj1g0020548
- Lj1g0022988
- Lj1g0023546
- Lj1g0023896
- Lj1g0025116
- Lj1g0025826
- Lj1g0026325
- Lj2g0003632
- Lj2g0016785
- Lj2g0024056
- Lj3g0003317
- Lj3g0003686
- Lj3g0005084
- Lj3g0006138
- Lj3g0009814
- Lj3g0010197
- Lj3g0016324
- Lj3g0020291
- Lj3g0024133
- Lj3g0024543
- Lj3g0025825
- Lj4g0000061
- Lj4g0000854
- Lj4g0002657
- Lj4g0003479
- Lj4g0003565
- Lj4g0010059
- Lj4g0010694
- Lj4g0012087
- Lj4g0014256
- Lj4g0026719
- Lj4g0027211
- Lj5g0001079
- Lj5g0010106
- Lj5g0011485
- Lj5g0012518
- Lj5g0016567
- Lj5g0023373
- Lj6g0017134
- LjContig00222g0019593
- LjContig00357g0022102
- LjContig00357g0024622
- LjContig00357g0025168

Protein modification > cysteine disulfide formation (19):
Lj1g0012451 Lj1g0020377 Lj1g0022270 Lj1g0022756 Lj2g0008610 Lj3g0009444 Lj3g0013477 Lj3g0017538 Lj3g0020008 Lj3g0020214 Lj3g0022846 Lj4g0000264 Lj4g0019449 Lj5g0008039 Lj5g0008352 Lj5g0015319 Lj5g0017261 Lj6g0013815 LjContig00029g0026614

Protein modification > protein folding (51):
Lj1g0000634, Lj1g0003782, Lj1g0005245, Lj1g0007514, Lj1g0009347, Lj1g0015804, Lj1g0018680, Lj1g0019025, Lj1g0019067, Lj1g0026054, Lj1g0027889, Lj2g0000040, Lj2g0001614, Lj2g0027160, Lj2g0027353, Lj3g0005205, Lj3g0005991, Lj3g0006617, Lj3g0007481, Lj3g0008659, Lj3g0011179, Lj3g0015986, Lj3g0016801, Lj3g0020185, Lj3g0022519,
Lj3g0023676, Lj4g0009095, Lj4g0010067, Lj4g0013728, Lj4g0014424, Lj4g0021104, Lj4g0024760, Lj4g0026004, Lj5g0000759, Lj5g0003534, Lj5g0004178, Lj5g0008051, Lj5g0011489, Lj6g0000842, Lj6g0006308, Lj6g0006988, Lj6g0013164, LjContig00047_ERROPOS266959g0016401, LjContig00102g0010410, LjContig00103g0026967, LjContig00141g0009492, LjContig00222g0001670, LjContig00261g0007071, LjContig00272g0018197, LjContig00470g0006150,
LjContig00564g0004002

Protein modification > acetylation (15):
- Lj3g0019343
- Lj3g0001707
- Lj3g0022054
- LjContig00222g0020254
- Lj5g0011651
- Lj2g0015916
- Lj5g0027397
- Lj3g0010300
- Lj1g0006115
- Lj4g0015768
- Lj1g0014596
- Lj3g0020255
- Lj3g0006441
- Lj2g0019861
- Lj6g0003221

Protein modification > lipidation (32):
- Lj4g0025720
- Lj6g0028231
- Lj2g0001674
- Lj4g0015598
- Lj3g0001995
- Lj2g0009991
- Lj1g0003788
- Lj6g0008650
- Lj1g0022473
- Lj3g0019907
- LjContig00141g0028139
- Lj3g0012221
- Lj6g0025011
- Lj2g0016890
- Lj3g0003441
- Lj4g0004659
- Lj1g0021626
- Lj3g0013392
- Lj3g0008015
- Lj2g0025454
- Lj6g0005186
- Lj3g0020284
- Lj4g0016840
- Lj1g0021333
- Lj2g0001157
- Lj6g0018730
- Lj4g0021525
- Lj3g0002937
- Lj3g0025421
- Lj3g0027197
- Lj1g0011358
- Lj4g0015635

Protein modification > phosphorylation (1119):
Lj6g0018358 Lj1g0012116 Lj6g0018489 Lj3g0003908 Lj3g0002765 Lj4g0017754 LjContig00312_ERROPOS870357g0014846 Lj1g0022446 Lj4g0000784 Lj3g0011138 Lj5g0027294 Lj3g0003926 Lj1g0017711 Lj4g0015227 Lj6g0019863 Lj2g0023814 LjContig00408g0003194 Lj6g0000349 Lj5g0016632 Lj4g0002098 Lj5g0016167 Lj3g0023205 Lj1g0002739 Lj1g0012943 Lj3g0001341
Lj5g0003164 Lj2g0027173 LjContig00564g0024500 Lj5g0016331 Lj5g0002002 Lj1g0027529 Lj1g0012596 LjContig00312_ERROPOS870357g0025973 Lj1g0003375 Lj3g0008587 LjContig00081g0022422 Lj2g0022100 Lj3g0010627 Lj1g0026626 Lj1g0021949 Lj4g0015761 Lj5g0011524 Lj5g0005669 Lj6g0016753 Lj4g0016386 LjContig00408g0021201 Lj4g0006733 Lj6g0019497 Lj1g0022313 Lj3g0010735
Lj3g0005765 Lj4g0014587 Lj4g0004134 Lj3g0024814 Lj4g0011971 Lj1g0010534 Lj4g0016885 Lj1g0027072 Lj6g0026033 LjContig00564g0013465 Lj2g0010092 Lj4g0020926 Lj1g0012268 Lj3g0012292 LjContig00312_ERROPOS870357g0020606 Lj3g0013355 Lj1g0008419 Lj6g0007980 Lj1g0027360 Lj3g0016965 Lj1g0015618 Lj1g0001352 Lj4g0002361 Lj4g0000460 Lj4g0015351
Lj6g0018970 Lj4g0004341 Lj1g0002216 Lj6g0025634 Lj1g0025048 Lj3g0006767 Lj4g0005853 Lj4g0001976 Lj5g0003290 Lj2g0006990 Lj1g0018009 Lj1g0018422 Lj4g0017138 Lj1g0013037 Lj6g0027632 Lj3g0010592 Lj1g0026696 Lj1g0011445 Lj5g0000314 Lj5g0024052 Lj1g0017804 Lj4g0023174 Lj6g0017416 Lj6g0011256 Lj6g0014618
Lj2g0011103 Lj4g0024597 Lj5g0019972 Lj6g0010845 Lj3g0024575 Lj4g0027420 Lj4g0018904 Lj3g0023731 Lj3g0010971 Lj4g0020921 Lj5g0026623 Lj3g0001084 Lj2g0018760 Lj4g0019553 Lj3g0017352 Lj3g0018136 Lj5g0020187 Lj3g0007077 Lj4g0011870 Lj6g0027192 Lj2g0028126 Lj3g0007217 Lj6g0020947 Lj5g0012422 Lj2g0001550
Lj2g0015455 Lj2g0019509 Lj3g0024681 Lj4g0005951 Lj4g0006714 Lj1g0022462 Lj2g0025397 LjContig00389g0006176 Lj6g0023721 Lj4g0024803 Lj2g0012775 Lj2g0019756 Lj3g0022452 Lj2g0026362 Lj1g0025553 Lj4g0012183 Lj1g0013831 Lj1g0019203 Lj5g0006344 Lj6g0009563 Lj3g0004643 Lj3g0005012 Lj4g0005499 LjContig00482g0017427 Lj4g0002142
Lj4g0020755 Lj4g0023416 Lj1g0004422 Lj3g0004549 Lj5g0017716 Lj6g0008111 Lj6g0024951 LjContig00564g0021889 LjContig00310g0019453 Lj5g0001120 Lj4g0011847 Lj6g0000348 Lj1g0006439 Lj4g0023049 Lj2g0020295 Lj6g0018715 Lj4g0002308 Lj6g0021115 Lj4g0022319 Lj5g0018467 Lj5g0001108 Lj4g0027648 Lj3g0024807 Lj3g0001271 Lj6g0004710
Lj6g0027502 Lj5g0021173 Lj5g0023907 Lj3g0016277 Lj5g0020024 Lj2g0014802 Lj5g0017418 Lj1g0016161 Lj6g0018112 Lj4g0001098 Lj6g0011405 Lj3g0027358 Lj4g0019110 Lj2g0003584 Lj4g0015669 Lj6g0005616 Lj1g0001197 Lj1g0002091 Lj6g0005147 Lj2g0003183 Lj5g0007264 Lj6g0012799 Lj2g0018988 Lj4g0007318 LjContig00141g0002537
Lj3g0027480 Lj5g0010767 Lj4g0013035 Lj6g0004434 Lj3g0000823 Lj3g0015955 Lj3g0026708 Lj3g0027655 Lj6g0003778 Lj1g0001299 LjContig00564g0023194 Lj3g0023916 LjContig00141g0004320 Lj3g0005590 Lj3g0015152 Lj4g0007656 Lj1g0012891 Lj5g0015128 Lj5g0002118 Lj1g0002746 Lj5g0001500 Lj2g0006395 Lj5g0023450 Lj4g0010841 Lj3g0014103
Lj1g0021945 Lj5g0008730 Lj3g0022251 Lj1g0002787 Lj6g0017198 Lj3g0009314 Lj3g0009924 Lj1g0007121 Lj5g0008512 LjContig00049g0009920 Lj3g0011996 LjContig00156g0007168 Lj1g0014325 Lj1g0008541 Lj3g0012620 Lj5g0010247 Lj1g0002071 Lj1g0014213 Lj4g0015843 Lj3g0027964 Lj4g0013764 Lj2g0001379 Lj6g0024742 Lj1g0024974 Lj6g0012302
Lj1g0014550 Lj1g0006540 Lj5g0015686 Lj2g0026605 Lj1g0008027 Lj1g0014035 Lj6g0023350 Lj5g0004575 Lj2g0011216 Lj3g0018409 Lj6g0021940 Lj3g0001095 Lj3g0002691 Lj1g0018376 LjContig00081g0007753 Lj1g0027863 Lj1g0006775 Lj1g0004268 Lj3g0024054 Lj5g0015587 Lj5g0026026 Lj3g0020234 Lj1g0017125 Lj2g0022304 Lj1g0024249
Lj1g0002050 Lj5g0020334 Lj5g0026052 Lj2g0007740 Lj1g0025386 Lj1g0018063 Lj3g0026280 Lj1g0028141 Lj5g0006808 Lj4g0019744 Lj2g0016247 Lj2g0027775 LjContig00312_ERROPOS870357g0014000 Lj1g0027404 Lj6g0020340 Lj4g0024397 Lj4g0021796 Lj4g0001891 Lj6g0024268 Lj4g0003256 Lj1g0024529 Lj6g0008847 Lj5g0000130 Lj1g0021946 Lj6g0021285
Lj4g0027174 Lj5g0009778 Lj4g0013567 Lj6g0013100 Lj6g0020320 Lj3g0027719 Lj5g0003203 Lj2g0001910 Lj6g0021710 Lj3g0010341 Lj4g0011521 Lj5g0022096 LjContig00141g0014015 Lj1g0013409 Lj3g0021554 Lj5g0022265 Lj5g0006345 Lj4g0019649 Lj6g0027392 Lj2g0021081 Lj3g0015123 Lj6g0009042 Lj3g0025309 Lj5g0021537 Lj3g0021580
Lj1g0024365 Lj4g0015959 Lj4g0002703 Lj1g0025883 Lj1g0015815 Lj5g0026561 Lj4g0008975 Lj2g0008038 Lj6g0000698 Lj4g0013421 Lj2g0027547 Lj5g0004764 Lj4g0002812 Lj3g0008014 Lj5g0020884 Lj2g0021384 Lj5g0019748 Lj6g0006467 Lj5g0008920 Lj4g0014422 Lj4g0012370 Lj3g0006398 Lj3g0006622 Lj3g0027020 Lj1g0002457
Lj5g0003944 Lj6g0010821 Lj1g0008183 Lj4g0011902 LjContig00310g0009593 Lj1g0008588 Lj1g0014041 Lj6g0009820 Lj3g0007160 Lj4g0008664 Lj1g0022073 Lj6g0010585 Lj3g0014594 Lj4g0020247 Lj4g0027946 Lj3g0014873 Lj1g0011301 Lj1g0010812 Lj2g0023308 Lj1g0004631 Lj6g0020859 Lj1g0024773 Lj4g0018899 LjContig00357g0027901 Lj1g0018804
Lj1g0000744 Lj1g0004534 Lj6g0019783 Lj3g0005391 Lj4g0004397 Lj3g0019520 Lj3g0026277 Lj5g0016253 Lj3g0022225 Lj3g0019981 Lj3g0025483 Lj1g0004932 Lj6g0016760 Lj4g0019530 Lj5g0005352 Lj5g0022070 Lj2g0020530 LjContig00141g0016398 LjContig00564g0015568 Lj1g0006587 Lj6g0023860 Lj5g0024668 Lj4g0019177 Lj1g0014104 Lj2g0020264
Lj2g0003735 Lj1g0013255 Lj4g0007125 LjContig00081g0004242 Lj1g0008802 Lj2g0003997 Lj4g0006369 LjContig00272g0020991 Lj1g0028103 Lj6g0014729 Lj1g0010320 Lj2g0011039 Lj3g0007512 Lj3g0013022 Lj5g0003025 Lj6g0010838 Lj1g0006744 Lj1g0024277 Lj1g0001062 Lj2g0018082 Lj3g0021890 Lj3g0015304 Lj4g0016457 Lj2g0028105 Lj4g0012136
Lj1g0007894 Lj6g0027696 Lj5g0015789 Lj3g0025984 Lj3g0007482 Lj6g0025771 Lj4g0005110 Lj4g0004179 Lj1g0006397 Lj1g0005538 LjContig00081g0022185 Lj6g0022896 Lj2g0009376 Lj4g0000575 Lj4g0003677 Lj3g0023735 Lj1g0020404 Lj5g0003096 Lj6g0008052 Lj4g0024144 Lj4g0009453 LjContig00408g0014473 Lj6g0008047 Lj1g0018705 Lj6g0011383
Lj4g0002772 Lj3g0018516 Lj5g0021980 Lj4g0010914 Lj1g0004941 LjContig00141g0001354 Lj1g0002201 Lj2g0015080 Lj4g0013765 Lj2g0000870 Lj5g0013093 Lj3g0016385 Lj4g0021993 Lj5g0010850 Lj1g0024995 Lj3g0005675 Lj1g0028170 Lj3g0027553 Lj4g0023442 Lj5g0006496 Lj1g0014200 Lj5g0006044 Lj1g0014012 Lj4g0015535 Lj1g0003635
Lj5g0001138 Lj4g0011925 Lj2g0023057 Lj1g0007731 Lj1g0014950 LjContig00357g0001724 Lj5g0019952 Lj6g0000761 Lj4g0008670 Lj1g0010965 Lj4g0018257 Lj3g0019704 Lj3g0013754 Lj1g0010679 Lj1g0004445 Lj1g0015105 Lj4g0015783 Lj2g0017320 Lj3g0003606 Lj5g0013333 LjContig00357g0014584 Lj1g0009963 Lj3g0011118 LjContig00141g0023912 Lj2g0016352
Lj5g0008662 Lj6g0010588 Lj1g0000971 Lj2g0020137 Lj3g0023742 Lj1g0024341 Lj3g0019975 LjContig00141g0005241 Lj2g0024537 Lj4g0018598 Lj3g0016458 Lj5g0012733 Lj2g0022526 Lj2g0012333 Lj2g0024510 Lj6g0014465 Lj4g0007937 Lj3g0027237 LjContig00141g0008434 Lj3g0021973 Lj3g0003838 Lj6g0003163 Lj1g0012508 Lj2g0023637 Lj4g0023945
Lj4g0007831 Lj4g0004734 Lj2g0018664 LjContig00272g0019528 Lj5g0007057 Lj5g0014363 Lj3g0000745 Lj4g0002330 Lj1g0006594 Lj4g0014945 Lj2g0015819 Lj2g0024718 Lj6g0013243 Lj3g0007437 Lj3g0012435 Lj6g0023752 Lj5g0017674 Lj1g0028167 Lj3g0024389 Lj5g0021381 Lj3g0014627 Lj2g0004455 Lj4g0003396 Lj1g0025519 LjContig00564g0016380
Lj4g0016941 LjContig00389g0007799 Lj4g0025905 Lj2g0022545 Lj6g0025077 Lj1g0009505 Lj3g0001112 Lj4g0015387 Lj3g0004102 Lj1g0017502 Lj1g0025899 Lj6g0019439 Lj5g0023704 Lj5g0007375 Lj1g0001983 Lj5g0008978 Lj4g0024670 Lj6g0010563 Lj6g0018645 Lj3g0004019 Lj4g0000846 Lj6g0018703 Lj6g0001211 Lj1g0021046 Lj1g0027488
Lj2g0002431 Lj2g0001484 Lj3g0016460 Lj3g0007815 Lj1g0023392 Lj4g0011656 Lj3g0003278 Lj2g0018175 Lj3g0010058 Lj2g0016943 Lj6g0007332 Lj3g0027417 Lj4g0018921 Lj3g0018131 Lj2g0028003 Lj4g0022603 Lj1g0006492 Lj2g0020318 Lj3g0025646 Lj4g0004962 Lj3g0020337 Lj2g0027026 Lj2g0012129 Lj4g0016154 Lj2g0006904
Lj1g0021092 Lj2g0004572 Lj3g0026195 Lj5g0013417 LjContig00312_ERROPOS870357g0008647 Lj4g0025263 Lj2g0001863 Lj3g0011999 Lj3g0004013 Lj3g0003757 LjContig00155g0000587 Lj3g0004551 Lj6g0006244 Lj2g0017911 Lj5g0021933 Lj5g0007259 LjContig00564g0009452 Lj4g0009160 Lj1g0001812 Lj1g0017036 Lj2g0005150 Lj1g0009323 Lj5g0025330 Lj2g0022125 LjContig00564g0009683
Lj4g0011837 Lj6g0015212 Lj5g0016521 LjContig00357g0025174 Lj1g0027550 Lj1g0021641 Lj2g0011809 Lj5g0024842 Lj3g0009218 Lj1g0006854 Lj1g0025987 Lj1g0014368 Lj2g0000566 Lj1g0025075 Lj4g0020871 Lj5g0016299 Lj6g0007598 Lj3g0026891 Lj4g0025947 Lj6g0001608 Lj3g0022944 Lj2g0010394 Lj3g0002916 Lj6g0009279 Lj4g0021892
Lj1g0027895 Lj5g0023572 Lj6g0001898 Lj2g0018663 Lj6g0005851 LjContig00389g0020789 Lj5g0023366 Lj6g0017981 Lj4g0027113 Lj1g0019878 Lj1g0014304 Lj3g0017971 LjContig00310g0008405 Lj4g0021260 Lj4g0012196 Lj4g0004578 Lj3g0013375 Lj4g0011015 LjContig00029g0014825 Lj5g0008570 Lj1g0016817 Lj1g0006956 Lj3g0022830 Lj1g0016432 Lj3g0001391
Lj5g0020877 Lj2g0018660 Lj4g0006600 Lj6g0002935 Lj2g0000546 Lj1g0005569 Lj2g0007953 Lj5g0005137 Lj5g0009967 LjContig00238g0022959 Lj3g0022217 Lj3g0016575 Lj6g0017872 Lj1g0017391 Lj1g0020439 Lj3g0010576 Lj3g0025759 Lj1g0016623 Lj2g0020617 LjContig00408g0011040 Lj3g0024421 LjContig00564g0016981 Lj3g0000407 LjContig00238g0008974 Lj5g0006461
Lj4g0005064 Lj6g0005389 Lj2g0015695 Lj2g0016478 Lj5g0027276 LjContig00049g0022857 Lj1g0017424 Lj1g0011196 Lj4g0020824 Lj6g0016715 Lj1g0008606 Lj3g0010116 Lj6g0024037 Lj3g0007278 Lj3g0005662 Lj1g0017855 Lj2g0001936 LjContig00408g0021573 Lj6g0026006 Lj1g0015935 Lj4g0019113 LjContig00357g0009667 Lj1g0008865 Lj3g0015501 Lj5g0012857
Lj4g0004584 Lj6g0028033 Lj2g0014184 Lj3g0021324 Lj4g0018451 Lj3g0022501 Lj6g0012730 Lj4g0001841 Lj6g0019655 Lj1g0027179 Lj1g0025149 Lj3g0023414 Lj3g0002144 Lj4g0009056 Lj2g0023187 LjContig00470g0010135 Lj5g0005478 Lj3g0016638 LjContig00141g0011281 Lj1g0019250 Lj2g0010370 Lj4g0016552 Lj4g0027136 Lj5g0005263 LjContig00408g0009304
LjContig00141g0023509 Lj2g0005052 Lj3g0023786 Lj1g0010663 Lj1g0023467 Lj1g0010192 Lj5g0018591 LjContig00029g0027058 Lj3g0000898 Lj1g0002655 Lj2g0003938 Lj4g0012227 Lj5g0002228 Lj4g0014693 Lj1g0014942 Lj1g0027189 Lj1g0014809 LjContig00272g0019417 Lj6g0001338 LjContig00408g0011419 Lj3g0008625 Lj6g0024694 Lj3g0011468 Lj2g0027955 Lj1g0013737
Lj4g0007008 Lj1g0008157 Lj6g0019651 Lj2g0017479 Lj2g0002405 Lj3g0020496 Lj1g0007025 Lj3g0006135 Lj4g0003894 Lj1g0012444 Lj6g0007387 Lj3g0001092 Lj6g0011332 Lj6g0003059 Lj2g0009506 Lj3g0008757 Lj6g0014334 Lj3g0017987 Lj3g0012190 Lj2g0016653 Lj3g0005238 LjContig00247g0006698 Lj3g0024256 Lj3g0008897 Lj1g0001137
Lj6g0027324 Lj2g0025114 Lj3g0015556 Lj4g0003638 Lj3g0008488 Lj1g0014820 Lj6g0008358 Lj1g0011586 Lj6g0026444 Lj3g0022416 Lj1g0009482 Lj2g0024032 Lj2g0016050 Lj3g0015664 LjContig00272g0021412 Lj1g0019982 Lj2g0023443 Lj4g0027510 Lj5g0004677 Lj2g0016570 Lj1g0010671 Lj3g0004937 Lj6g0019641 Lj3g0006412 Lj1g0013775
Lj4g0013901 Lj2g0015486 Lj4g0024043 Lj3g0017496 Lj4g0007701 Lj4g0004915 Lj5g0009844 Lj6g0014711 Lj4g0022511 Lj6g0008569 Lj4g0026267 Lj1g0006476 LjContig00141g0013856 Lj1g0014218 Lj3g0026425 Lj5g0017939 LjContig00564g0021624 LjContig00141g0023627 Lj1g0024228 Lj6g0009021 Lj3g0002271 Lj3g0023645 Lj4g0008307 Lj2g0025576 Lj4g0017883
LjContig00357g0014932 Lj4g0027533 Lj1g0010964 Lj3g0022772 Lj4g0000836 Lj2g0015402 Lj1g0023571 Lj1g0015028 Lj3g0020651 Lj6g0027947 Lj1g0014234 Lj1g0021513 Lj1g0006250 Lj3g0027545 Lj3g0012716 Lj1g0015411 Lj6g0001922 Lj2g0026243 Lj5g0004161 Lj3g0013652 Lj5g0023482 Lj3g0002939 Lj6g0023931 Lj2g0018123 Lj2g0025803
Lj6g0019000 Lj6g0003749 Lj1g0003094 Lj3g0022421 Lj2g0020316 Lj4g0015399 Lj3g0009612 Lj1g0006166 Lj4g0015940 Lj1g0005761 Lj1g0006126 Lj5g0022606 Lj3g0011852 Lj1g0004751 Lj4g0026868 LjContig00081g0002652 Lj4g0006420 Lj5g0009586 Lj1g0007117 Lj6g0013591 LjContig00564g0011255 Lj2g0001190 Lj1g0022537 Lj4g0005644 Lj4g0001082
Lj3g0005638 Lj6g0016917 Lj3g0026909 Lj4g0023923 Lj5g0006965 Lj2g0017517 Lj5g0015336 Lj5g0002940 Lj5g0014645 Lj1g0020671 Lj6g0021027 Lj2g0016215 Lj1g0010839 Lj1g0017666 Lj3g0004215 Lj2g0020081 Lj5g0014161 Lj6g0007349 Lj4g0013397 Lj4g0018188 Lj1g0026185 Lj4g0008987 Lj5g0012115 Lj1g0021765 Lj5g0012672
Lj5g0000210 LjContig00141g0021713 Lj6g0018577 Lj5g0010876 Lj1g0005986 Lj1g0027711 Lj4g0000178 Lj3g0013995 Lj4g0009080 Lj6g0013735 Lj3g0014051 Lj1g0000663 Lj1g0015010 Lj2g0015084 Lj5g0005261 Lj1g0002973 Lj3g0008144 Lj2g0013879 Lj5g0026295 Lj5g0016587 Lj1g0026462 Lj5g0004732 Lj1g0022559 Lj4g0024034 LjContig00239g0005020
Lj3g0017714 Lj1g0018926 Lj4g0010512 Lj3g0026348 Lj1g0009374 LjContig00155g0017282 Lj5g0024300 Lj3g0022718 LjContig00430g0019603 Lj1g0019597 Lj6g0000739 Lj4g0015141 LjContig00272g0004610 Lj2g0022910 Lj3g0006784 Lj1g0021747 Lj5g0022925 Lj6g0003864 Lj2g0003530 Lj6g0011027 Lj5g0005397 Lj6g0015712 Lj3g0016356 LjContig00408g0024146 Lj4g0020238
Lj4g0021397 Lj4g0024245 Lj2g0017801 Lj3g0012434 LjContig00141g0024108 Lj4g0004729 Lj3g0023319 Lj1g0015013 Lj2g0015047 Lj6g0007268 Lj3g0020922 Lj6g0019178 Lj3g0024373 LjContig00141g0015736 Lj2g0012258 Lj6g0018380 Lj3g0012101 Lj3g0015249 Lj5g0006629 Lj6g0014243 Lj3g0017133 Lj4g0021811 Lj1g0015497 Lj6g0019637 Lj2g0011502
Lj5g0021370 Lj4g0018043 Lj5g0026589 LjContig00081g0009195 Lj6g0006034 Lj3g0007246 Lj4g0028000 Lj4g0002436 Lj6g0011802 Lj1g0021456 Lj3g0020738 Lj1g0027768 Lj5g0012373 Lj1g0005481 Lj6g0018765 Lj1g0011421 Lj4g0015492 Lj6g0020301 Lj2g0022401 Lj1g0018681 Lj6g0018396 Lj4g0005622 Lj3g0012286 Lj1g0009208 Lj5g0018108
Lj2g0013071 Lj3g0000400 LjContig00081g0004982 Lj5g0004202 Lj3g0008341 Lj4g0027726 Lj3g0009590 Lj1g0015314 Lj2g0000601 Lj4g0016477 Lj1g0004835 Lj6g0011835 Lj3g0004211 Lj5g0001370 LjContig00141g0020691 Lj4g0013163 Lj5g0016222 Lj2g0020591 Lj4g0006575 Lj2g0005098 Lj4g0012343 Lj3g0017672 Lj1g0004559 Lj5g0013588 Lj6g0004881
Lj3g0010002 LjContig00408g0018075 Lj3g0026108 Lj1g0026751 Lj6g0009908 Lj1g0024005 Lj3g0005112 Lj1g0003050 Lj1g0025999 Lj2g0020761 Lj3g0028117 Lj4g0026926 Lj1g0000514 Lj2g0022367 Lj1g0004789 Lj5g0015913 Lj6g0026312 Lj1g0018931 Lj2g0011273 Lj1g0027012 LjContig00029g0002738 Lj5g0006423 Lj1g0021905 Lj1g0008221 Lj4g0018968
Lj5g0003555 Lj1g0017852 Lj3g0026210 Lj5g0005979 Lj1g0018882 LjContig00408g0015968 Lj4g0023287 Lj3g0008010 Lj5g0021455 Lj2g0011018 LjContig00081g0021453 Lj1g0018477 Lj6g0009357 Lj5g0021769 Lj3g0022110 Lj4g0005063 Lj3g0011588 Lj2g0025986 Lj3g0012033 LjContig00222g0024541 Lj4g0001399 Lj4g0023711 Lj1g0014285 Lj3g0014375 Lj5g0026411
Lj6g0008171 Lj3g0025111 Lj2g0026040 Lj4g0000223 Lj5g0025687 Lj4g0022749 Lj4g0001322 Lj1g0014887 Lj1g0006867 Lj5g0002286 Lj1g0025978 LjContig00312_ERROPOS870357g0009722 Lj3g0025903 Lj3g0004589 Lj1g0019370 Lj1g0012350 Lj3g0022448 Lj2g0012804 Lj6g0014132

Protein modification > ADP-ribosylation (6):
Lj3g0013381, Lj1g0021166, Lj6g0003881, LjContig00222g0025650, Lj2g0018286, Lj5g0009959

Protein modification > tyrosine sulfation (1):
Lj3g0027876

Protein modification > S-nitrosylation (4):
Lj2g0022342, Lj5g0019771, Lj1g0003514, Lj5g0026217

Protein modification > S-glutathionylation (26):
Lj1g0024343, Lj4g0003969, Lj5g0009313, Lj3g0025554, Lj1g0025813, Lj5g0022417, Lj5g0005773, LjContig00389g0011360, Lj6g0007252, Lj1g0018061, Lj5g0002013, Lj3g0001522, Lj1g0025713, Lj2g0025809, Lj1g0015981, Lj1g0018190, Lj1g0013766, Lj1g0013744, Lj3g0013835, Lj5g0007779, Lj1g0024213, Lj6g0003697, Lj5g0009199, Lj6g0007963, Lj2g0027231,
Lj1g0011681

Protein modification > hydroxylation (11):
- Lj1g0024844
- Lj6g0021208
- Lj2g0004896
- Lj4g0002280
- Lj2g0022034
- Lj4g0010025
- Lj5g0004793
- Lj2g0024628
- Lj4g0000651
- Lj2g0021269
- Lj5g0027422
